One subsystem of EMBL GEMs Mesorhizobium ciceri biovar biserrulae WSM1271, a genome-scale metabolic model of Mesorhizobium ciceri biovar biserrulae WSM1271: 3 reactions and 4 genes.
The model file names no subsystems; reactions are grouped by the subsystem or pathway that their identifiers have in BiGG, VMH, KEGG or MetaCyc, so a group may be only a fragment of its pathway.

- Crotonoyl-CoA + H+ + NADH → Butanoyl-CoA + NAD+ in the cytosol. Acyl-CoA dehydrogenase (butanoyl-CoA) (EC 1.3.99.2), encoded by YP_004139506.1 or YP_004142576.1.
- H+ + Trans-Hex-2-enoyl-CoA + NADH → Hexanoyl-CoA (n-C6:0CoA) + NAD+ in the cytosol. Acyl-CoA dehydrogenase (hexanoyl-CoA) (EC 1.3.1.44), encoded by YP_004139506.1 or YP_004142576.1.
- ATP + CoA + Tetradecanoate (n-C14:0) → AMP + Diphosphate + Tetradecanoyl-CoA (n-C14:0CoA) in the cytosol. Fatty acid  CoA ligase  tetradecanoate, encoded by YP_004139936.1 or YP_004141727.1.

Subsystem: Fatty Acid Degradation